L-alanine degradation via transaminase pathway in Xylaria multiplex

Class: Amino-acid degradation. Proteins placed by automatic annotation (unreviewed entries).

Other members. Genes: GQX73_g1912 (A0A7C8NC11)
